Dimethylallyl diphosphate biosynthesis in Winogradskyella wandonensis

Class: Isoprenoid biosynthesis. Proteins placed by automatic annotation (unreviewed entries).

Other members. Genes: DFQ05_2074 (A0A4R1KRP6)
